MapMan bin: Cell cycle organisation > mitosis and meiosis > meiotic recombination > meiotic crossover > class I interference-sensitive crossover pathway > accessory protein (BVF1)
Species: Elaeis guineensis
Database: MapMan bin assignment (PLAZA 5.0)
Identifier: 13.3.5.5.1.9
Parent bin: Cell cycle organisation > mitosis and meiosis > meiotic recombination > meiotic crossover > class I interference-sensitive crossover pathway

Genes assigned to this bin (1):
- p5.00_sc00010_p0190
